Pathway: ABC transporters - Lactococcus taiwanensis
KEGG pathway lti02010
Organism: Lactococcus taiwanensis (Prokaryotes > Bacteria > Bacilli > Lactococcus)
Derived from the reference map by orthology, which does not show that the pathway is active here.
Class: Environmental Information Processing > Membrane transport

Interactions and regulation (reference wiring, genes placed by orthology):
- Key: -> activation, -| inhibition, => induced expression, =| repressed expression, --- binding, -+- dissociation, ..> indirect effect, -/- lost interaction, ... state change.
- Orthophosphate is linked to the complex of pstB + pstA + pstC + JW886_08110 [pstS]/JW886_08115 [pstS] (relation type not given)
- L-Glutamine is linked to the complex of JW886_08300 [glnQ] + JW886_08295 [glnH] (relation type not given)
- Spermidine/Putrescine is linked to the complex of JW886_05695 [potA] + JW886_05700 [potB] + JW886_05705 [potC] + JW886_05710 [potD] (relation type not given)
- L-Cystine is linked to the complex of JW886_04935 [tcyC] + JW886_04930 [tcyB] + JW886_04925 [tcyA] (relation type not given)
- L-Arginine/L-Lysine/L-Histidine is linked to the complex of JW886_03370 [artP] + JW886_08440 [artQ] + JW886_08435 [artR] (relation type not given)
- Maltose/Maltodextrin is linked to ugpC (relation type not given)
- Betaine/Choline/L-Proline is linked to the complex of JW886_06570 [proV] + JW886_06565 [proW] (relation type not given)
- Betaine/Choline/L-Proline is linked to the complex of JW886_04585 [opuA] + JW886_04590 [opuC] (relation type not given)
- Galactose oligosaccharide/Cyclomaltodextrin/Maltodextrin is linked to the complex of ugpC + JW886_08015 [ganQ] + JW886_08010 [ganP] + JW886_08005 [cycB] (relation type not given)
- Bacitracin is linked to the complex of JW886_08240 [braD] + JW886_08235 [braE] (relation type not given)
- Melibiose/Raffinose/Isomaltotriose is linked to ugpC (relation type not given)
- Mannitol/D-Sorbitol is linked to ugpC (relation type not given)
- D-Methionine is linked to the complex of JW886_02570 [metN] + JW886_02575 [metI] + JW886_02555 [metQ]/JW886_02560 [metQ]/JW886_02565 [metQ] (relation type not given)
- Sucrose/Maltose/alpha,alpha-Trehalose is linked to ugpC (relation type not given)
- Aldotetraouronic acid is linked to the complex of JW886_06725 [lplC] + JW886_06730 [lplB] + JW886_06720 [lplA] (relation type not given)
- Oligopeptide is linked to the complex of JW886_02675 [oppF] + JW886_02670 [oppD] + JW886_02665 [oppC] + JW886_02660 [oppB] + JW886_02650 [oppA]/JW886_02655 [oppA] (relation type not given)
- Cellobiose is linked to ugpC (relation type not given)
- alpha-1,5-L-Arabinobiose/alpha-1,5-L-Arabinotriose/alpha-1,5-L-Arabinotetraose is linked to ugpC (relation type not given)
- Chitobiose is linked to ugpC (relation type not given)
- D-Glucose/D-Mannose is linked to ugpC (relation type not given)
- Adenosine/Inosine/Uridine is linked to the complex of JW886_06520 [bmpA] + JW886_06290 [nupC] + JW886_06280 [nupA] + JW886_06285 [nupB] (relation type not given)
- Zinc cation is linked to the complex of JW886_00320 [znuC] + JW886_00315 [znuB] + JW886_00325 [znuA] (relation type not given)
- Manganese/Zinc cation is linked to the complex of JW886_06690 [psaB] + JW886_06685 [psaC] + JW886_06680 [psaA] (relation type not given)
- Biotin is linked to JW886_02540 [bioY]/JW886_04475 [bioY] (relation type not given)
- Biotin is linked to the complex of JW886_02340 [ecfT]/JW886_02590 [ecfT] + JW886_02330 [ecfA1] + JW886_02540 [bioY]/JW886_04475 [bioY] + JW886_02335 [ecfA2] (relation type not given)

Genes:
- JW886_05710: ABC transporter substrate-binding protein [K11069]
- JW886_05705: ABC transporter permease [K11070]
- JW886_05700: ABC transporter permease [K11071]
- JW886_05695: ABC transporter ATP-binding protein [K11072; EC 7.6.2.11]
- JW886_06565: ABC transporter permease/substrate binding protein [K02001]
- JW886_06570: glycine betaine/L-proline ABC transporter ATP-binding protein [K02000; EC 7.6.2.9]
- JW886_04590: ABC transporter permease/substrate-binding protein [K05845]
- JW886_04585: ABC transporter ATP-binding protein [K05847; EC 7.6.2.9]
- ugpC (JW886_03015): sn-glycerol-3-phosphate ABC transporter ATP-binding protein UgpC [K10112; EC 7.5.2.-]
- JW886_08005: extracellular solute-binding protein [K15770]
- JW886_08010: sugar ABC transporter permease [K15771]
- JW886_08015: sugar ABC transporter permease [K15772]
- JW886_06720: extracellular solute-binding protein [K17318]
- JW886_06730: sugar ABC transporter permease [K17319]
- JW886_06725: carbohydrate ABC transporter permease [K17320]
- JW886_06520: BMP family protein [K07335]
- JW886_06285: ABC transporter permease [K23535]
- JW886_06290: ABC transporter permease [K23536]
- JW886_06280: ABC transporter ATP-binding protein [K23537]
- JW886_08110: phosphate ABC transporter substrate-binding protein [K02040]
- JW886_08115: phosphate ABC transporter substrate-binding protein [K02040]
- pstC (JW886_08105): phosphate ABC transporter permease subunit PstC [K02037]
- pstA (JW886_08100): phosphate ABC transporter permease PstA [K02038]
- pstB (JW886_08090): phosphate ABC transporter ATP-binding protein [K02036; EC 7.3.2.1]
- pstB (JW886_08095): phosphate ABC transporter ATP-binding protein [K02036; EC 7.3.2.1]
- JW886_08295: amino acid ABC transporter substrate-binding protein/permease [K10036]
- JW886_08300: amino acid ABC transporter ATP-binding protein [K10038; EC 7.4.2.1]
- JW886_04925: amino acid ABC transporter substrate-binding protein [K02424]
- JW886_04930: amino acid ABC transporter permease [K10009]
- JW886_04935: amino acid ABC transporter ATP-binding protein [K10010; EC 7.4.2.1]
- JW886_03370: transporter substrate-binding domain-containing protein [K23059]
- JW886_08440: amino acid ABC transporter permease [K17077]
- JW886_08435: amino acid ABC transporter ATP-binding protein [K23060; EC 7.4.2.1]
- JW886_02555: MetQ/NlpA family ABC transporter substrate-binding protein [K02073]
- JW886_02560: MetQ/NlpA family ABC transporter substrate-binding protein [K02073]
- JW886_02565: MetQ/NlpA family ABC transporter substrate-binding protein [K02073]
- JW886_02575: ABC transporter permease [K02072]
- JW886_02570: methionine ABC transporter ATP-binding protein [K02071]
- JW886_02650: peptide ABC transporter substrate-binding protein [K15580]
- JW886_02655: peptide ABC transporter substrate-binding protein [K15580]
- JW886_02660: ABC transporter permease [K15581]
- JW886_02665: ABC transporter permease [K15582]
- JW886_02670: ABC transporter ATP-binding protein [K15583]
- JW886_02675: ABC transporter ATP-binding protein [K10823]
- JW886_00325: zinc ABC transporter substrate-binding protein [K09815]
- JW886_00315: metal ABC transporter permease [K09816]
- JW886_00320: metal ABC transporter ATP-binding protein [K09817; EC 7.2.2.20]
- JW886_06680: metal ABC transporter substrate-binding protein [K19971]
- JW886_06685: metal ABC transporter permease [K19972]
- JW886_06690: metal ABC transporter ATP-binding protein [K10830; EC 7.2.2.5]
- JW886_02540: biotin transporter BioY [K03523]
- JW886_04475: biotin transporter BioY [K03523]
- JW886_02340: energy-coupling factor transporter transmembrane protein EcfT [K16785]
- JW886_02590: energy-coupling factor transporter transmembrane protein EcfT [K16785]
- JW886_02330: energy-coupling factor transporter ATPase [K16786; EC 7.-.-.-]
- JW886_02335: energy-coupling factor transporter ATPase [K16787; EC 7.-.-.-]
- JW886_08235: ABC transporter permease [K19084]
- JW886_08240: ABC transporter ATP-binding protein [K19083]
- JW886_05135: ABC transporter permease [K09811]
- ftsE (JW886_05130): cell division ATP-binding protein FtsE [K09812]
- JW886_06110: ATP-binding cassette domain-containing protein [K18889]
- JW886_06105: ABC transporter ATP-binding protein [K18890]
- JW886_04015: ABC transporter ATP-binding protein [K18104; EC 7.6.2.2]
- lmrC (JW886_02495): multidrug efflux ABC transporter LmrCD subunit [K18891]
